Organism: Struthio camelus australis. Proteins placed by automatic annotation (unreviewed entries).

Member: N-acylneuraminate cytidylyltransferase (EC 2.7.7.43). Genes: N308_07174 (A0A093GYQ5)
  an N-acylneuraminate + CTP = a CMP-N-acyl-beta-neuraminate + diphosphate [RHEA:11344]

Pathway: N-acetylneuraminate metabolism (amino-sugar metabolism) in Struthio camelus australis.
